Riboflavin metabolism in Vibrio aphrogenes
Subsystem of 1891186.3 (emmamglass/ProbioticsAndWomensHealth), a genome-scale metabolic model of Vibrio aphrogenes. It holds 11 reactions and 17 genes.
The model file names no subsystems; reactions are grouped by the subsystem or pathway that their identifiers have in BiGG, VMH, KEGG or MetaCyc, so a group may be only a fragment of its pathway.
Gene identifiers with a prefix, such as vhl:BME96_13595, appear to be sequence matches in KEGG and can belong to other species.

1. 5-amino-6-(5-phosphoribitylamino)uracil phosphatase, EC 3.1.3.-, 3.1.3.104
   5-Amino-6--5-phosphoribitylaminouracil + H2O => Phosphate + 4--1-D-Ribitylamino-5-aminouracil  (cytosol)
   Genes: vhl:BME96_13595 or erm:EYR00_04730 or bse:Bsel_1521 or vcy:IX92_00745 or oih:OB2536 or kpn:KPN_00875

2. 5-amino-6-(D-ribitylamino)uracil butanedionetransferase, EC 2.5.1.78
   4--1-D-Ribitylamino-5-aminouracil + 3-4-dihydroxy-2-butanone4-phosphate => 2 H2O + Phosphate + H+ + 6-7-Dimethyl-8--1-D-ribityllumazine  (cytosol)
   Genes: vtu:IX91_11965

3. 6,7-Dimethyl-8-(1-D-ribityl)lumazine:6,7-dimethyl-8-(1-D-ribityl), EC 2.5.1.9
   2 6-7-Dimethyl-8--1-D-ribityllumazine + H+ => Riboflavin + 4--1-D-Ribitylamino-5-aminouracil  (cytosol)
   Genes: vfl:AL536_09085 or bsan:CHH28_07460

4. CTP:riboflavin 5'-phosphotransferase, EC 2.7.1.161
   CTP + Riboflavin <=> FMN + CDP  (cytosol)
   Genes: step:IC006_1163

5. Fmn Hydrolase, EC 3.1.3.-, 3.1.3.102, 3.1.3.2
   H2O + FMN => Phosphate + H+ + Riboflavin  (cytosol)
   Genes: erm:EYR00_04730 or vcy:IX92_00745 or kpn:KPN_00875

6. ATP:riboflavin 5'-phosphotransferase, EC 2.7.1.26
   ATP + Riboflavin <=> ADP + FMN  (cytosol)
   Genes: vct:JV59_36660 or sbr:SY1_23010

7. ATP:FMN adenylyltransferase, EC 2.7.7.2
   ATP + FMN => PPi + FAD  (cytosol)
   Genes: vct:JV59_36660 or sbr:SY1_23010

8. 5-Amino-6-(5-Phosphoribitylamino)Uracil:Nadp+ 1'-Oxidoreductase, EC 1.1.1.193
   NADP + 5-Amino-6--5-phosphoribitylaminouracil <=> NADPH + H+ + 5-Amino-6--5-phosphoribosylaminouracil  (cytosol)
   Genes: vfl:AL536_09080

9. 3,4-Dihydroxy-2-butanone 4-phosphate synthase, EC 4.1.99.12
   D-Ribulose5-phosphate => 3-4-dihydroxy-2-butanone4-phosphate + Formate + H+  (cytosol)
   Genes: vvm:VVMO6_02358 or vsh:BSZ05_03035

10. GTP 7,8-8,9-dihydrolase (diphosphate-forming), EC 3.5.4.25
   3 H2O + GTP => PPi + Formate + 3 H+ + 2,5-Diamino-6-(5'-phosphoribosylamino)-4-pyrimidineone  (cytosol)
   Genes: vvm:VVMO6_02358 or vni:VIBNI_A2041 or arn:CGK93_10245

11. 2,5-Diamino-6-hydroxy-4-(5-phosphoribosylamino)-pyrimidine 2-aminohydrolase, EC 3.5.4.26
   2,5-Diamino-6-(5'-phosphoribosylamino)-4-pyrimidineone + H2O + H+ => 5-Amino-6--5-phosphoribosylaminouracil + NH3  (cytosol)
   Genes: vfl:AL536_09080

Genes: vhl:BME96_13595, erm:EYR00_04730, bse:Bsel_1521, vcy:IX92_00745, oih:OB2536, kpn:KPN_00875, vfl:AL536_09080, step:IC006_1163, vfl:AL536_09085, bsan:CHH28_07460, vvm:VVMO6_02358, vsh:BSZ05_03035, vni:VIBNI_A2041, arn:CGK93_10245, vtu:IX91_11965, vct:JV59_36660, sbr:SY1_23010